A KEGG organism pathway
Organism: Acinetobacter piscicola (Prokaryotes > Bacteria > other Gammaproteobacteria > Acinetobacter)
Derived from the reference map by orthology, which does not show that the pathway is active here.
Only part of this genome's gene assignments is listed here.

Genes
  glyA (ACDW34_05055): glycine hydroxymethyltransferase [K00600; EC 2.1.2.1]

This pathway is Folate transport and metabolism - Acinetobacter piscicola.
KEGG pathway apis04981
Class: Organismal Systems > Digestive system
